Cell cycle organisation > mitosis and meiosis > chromatin condensation
Acer truncatum, MapMan bin assignment (PLAZA 5.0)

Identifier: 13.3.1
Parent bin: Cell cycle organisation > mitosis and meiosis
Child terms with annotated genes: Cell cycle organisation > mitosis and meiosis > chromatin condensation > condensin I/II complex (3); Cell cycle organisation > mitosis and meiosis > chromatin condensation > condensin I complex (4); Cell cycle organisation > mitosis and meiosis > chromatin condensation > condensin II complex (10)

Cell cycle organisation > mitosis and meiosis > chromatin condensation > condensin I/II complex (3):
- Atru.chr8.162
- Atru.chr8.1045
- Atru.chr1.739

Cell cycle organisation > mitosis and meiosis > chromatin condensation > condensin I complex (4):
Atru.chr1.1489, Atru.chr1.1986, Atru.chr2.3500, Atru.chr6.3228

Cell cycle organisation > mitosis and meiosis > chromatin condensation > condensin II complex (10):
- Atru.BG.105.p
- Atru.chr3.177
- Atru.chr3.336
- Atru.chr4.2862
- Atru.chr4.2864
- Atru.chr4.2865
- Atru.chr4.2866
- Atru.chr4.2867
- Atru.chr4.2868
- Atru.chr4.2898
